2-deoxy-D-ribose 1-phosphate degradation in Blastomyces gilchristii SLH14081

Class: Carbohydrate degradation. Proteins placed by automatic annotation (unreviewed entries).

Sub-pathway: D-glyceraldehyde 3-phosphate and acetaldehyde from 2-deoxy-alpha-D-ribose 1-phosphate
Step 2 of 2: deoxyribose-phosphate aldolase (EC 4.1.2.4). Genes: BDBG_06718 (A0A179UV76)
  2-deoxy-D-ribose 5-phosphate = D-glyceraldehyde 3-phosphate + acetaldehyde [RHEA:12821]
